Pentose and glucuronate interconversions in Photobacterium phosphoreum
Subsystem of Photobacterium_phosphoreum_S17_bc13_testmultiplegenomes (TheMEMOLab/SalmonMicrobialGenomeAtlas_SMGA), a genome-scale metabolic model of Photobacterium phosphoreum. It holds 4 reactions and 4 genes.
The model file names no subsystems; reactions are grouped by the subsystem or pathway that their identifiers have in BiGG, VMH, KEGG or MetaCyc, so a group may be only a fragment of its pathway.

reaction | equation | compartment | EC | gene rule | PMID
R_rxn00213: UTP alpha D glucose 1 phosphate uridylyltransferase | UTP + D-Glucose 1-phosphate => Diphosphate + UDPglucose | cytosol | 2.7.7.9 | Photobacterium_phosphoreum_S17_bc13__testmultiplegenomes.RAST.CDS.1735 | -
R_rxn00211: UDP glucose NAD plus 6 oxidoreductase | H2O + 2 NAD+ + UDPglucose <=> 3 H+ + 2 NADH + UDP-D-glucuronate | cytosol | 1.1.1.22 | Photobacterium_phosphoreum_S17_bc13__testmultiplegenomes.RAST.CDS.2776 | -
R_rxn01124: 2 Dehydro 3 deoxy D gluconate NAD plus 5 oxidoreductase | NAD+ + 2-Dehydro-3-deoxy-D-gluconate <=> H+ + NADH + 2,5-Diketo-3-deoxy-D-gluconate | cytosol | 1.1.1.125, 1.1.1.127 | Photobacterium_phosphoreum_S17_bc13__testmultiplegenomes.RAST.CDS.3380 | -
R_rxn03043: 5 Dehydro 4 deoxy D glucuronate ketol isomerase | 5 Dehydro 4 deoxy D glucuronate <=> 2,5-Diketo-3-deoxy-D-gluconate | cytosol | 5.3.1.17 | Photobacterium_phosphoreum_S17_bc13__testmultiplegenomes.RAST.CDS.3379 | -